Arachidonic acid metabolism - Ammodytes marinus (lesser sand-eel)
KEGG pathway ammm00590
Organism: Ammodytes marinus (lesser sand-eel)
Projected from a reference pathway through KEGG orthologs, so not all of it need apply to this organism.
Only part of this genome's gene assignments is listed here.
Class: Metabolism > Lipid metabolism

[Reactions]
  Phosphatidylcholine <=> Arachidonate. Phosphatidylcholine + H2O <=> 1-Acyl-sn-glycero-3-phosphocholine + Arachidonate (R01317, EC 3.1.1.4). Catalysed by secretory phospholipase A2: LOC307251362 (307251362), pla2g12a (307251784), pla2g10 (307262451); cytosolic phospholipase A2: LOC307254083 (307254083); calcium-independent phospholipase A2: pla2g6 (307251630).
  Arachidonate => Prostaglandin G2. Arachidonate + 2 Oxygen <=> Prostaglandin G2 (R01590, EC 1.14.99.1). Catalysed by prostaglandin-endoperoxide synthase 1: ptgs1 (307261076), LOC307264845 (307264845); prostaglandin-endoperoxide synthase 2: ptgs2b (307254236).
  Prostaglandin G2 => Prostaglandin H2. Prostaglandin H2 + Acceptor + H2O <=> Prostaglandin G2 + Reduced acceptor (R00073, EC 1.14.99.1). Catalysed by prostaglandin-endoperoxide synthase 1: ptgs1, LOC307264845; prostaglandin-endoperoxide synthase 2: ptgs2b.
  Prostaglandin F2alpha => 15-Keto-prostaglandin F2alpha. Prostaglandin F2alpha + NAD+ <=> 15-Keto-prostaglandin F2alpha + NADH + H+ (R02683, EC 1.1.1.141). Catalysed by 15-hydroxyprostaglandin dehydrogenase (NAD): hpgd (307252148).
  Prostaglandin E2 => (5Z,13E)-11alpha-Hydroxy-9,15-dioxoprost-5,13-dienoate. Prostaglandin E2 + NAD+ <=> (5Z,13E)-11alpha-Hydroxy-9,15-dioxoprost-5,13-dienoate + NADH + H+ (R02580, EC 1.1.1.141). Catalysed by 15-hydroxyprostaglandin dehydrogenase (NAD): hpgd.
  Arachidonate => 5(S)-HPETE. Arachidonate + Oxygen <=> 5(S)-HPETE (R01595, EC 1.13.11.34). Catalysed by arachidonate 5-lipoxygenase: alox5a (307257368).
  5(S)-HPETE => Leukotriene A4. 5(S)-HPETE <=> Leukotriene A4 + H2O (R03058, EC 1.13.11.34). Catalysed by arachidonate 5-lipoxygenase: alox5a.
  Leukotriene C4 => Leukotriene D4. Leukotriene C4 + H2O <=> Leukotriene D4 + L-Glutamate (R09875, EC 3.4.19.14). Catalysed by gamma-glutamyltranspeptidase / glutathione hydrolase / leukotriene-C4 hydrolase: ggt1a (307258221).
